Integrated stress response (ISR) signaling pathway - Macrococcoides bohemicum
KEGG pathway mboe04156
Organism: Macrococcoides bohemicum (Prokaryotes > Bacteria > Bacilli > Macrococcoides)
Derived from the reference map by orthology, which does not show that the pathway is active here.
Class: Cellular Processes > Cell growth and death

[Genes]
HT586_09510: tRNA-Met [K14230]
HT586_09835: tRNA-Met [K14230]
HT586_09845: tRNA-Ile [K14230]
HT586_09850: tRNA-Met [K14230]
dnaK (HT586_07915): molecular chaperone DnaK [K04043]
groL (HT586_10605): chaperonin GroEL [K04077; EC 5.6.1.7]
